S-adenosyl-L-methionine biosynthesis in Mucilaginibacter gossypii

Class: Amino-acid biosynthesis. Proteins placed by automatic annotation (unreviewed entries).

Sub-pathway: S-adenosyl-L-methionine from L-methionine
Step 1 of 1: methionine adenosyltransferase (EC 2.5.1.6). Genes: metK (SAMN05192573_1263, A0A1G8M699)
  L-methionine + ATP + H2O = S-adenosyl-L-methionine + phosphate + diphosphate [RHEA:21080]
